Solute transport > carrier-mediated transport > MOP superfamily > MATE family > metal-citrate complex transporter (FRD)
Brassica napus, MapMan bin assignment (PLAZA 5.0)

Identifier: 24.2.4.1.3
Parent bin: Solute transport > carrier-mediated transport > MOP superfamily > MATE family

Genes assigned to this bin (15):
- A03p35630
- C05p59340
- C03p77090
- C05p32700
- C05p59100
- A03p35620
- A05p40260
- A08p24230
- C03p43250
- C03p89910
- A03p21200
- C03p25090
- C03p43270
- A05p19670
- A08p02970
